Ergothioneine biosynthesis in Kribbella antibiotica

Class: Amino-acid biosynthesis. Proteins placed by automatic annotation (unreviewed entries).

Member: glutamate--cysteine ligase (EC 6.3.2.2). Genes: egtA (E1263_10605, A0A4R4ZNW3)
  L-cysteine + L-glutamate + ATP = gamma-L-glutamyl-L-cysteine + ADP + phosphate + H(+) [RHEA:13285]
Member: L-histidine N(alpha)-methyltransferase (EC 2.1.1.44). Genes: egtD (E1263_10620, A0A4R4ZNS1)
  L-histidine + 3 S-adenosyl-L-methionine = hercynine + 3 S-adenosyl-L-homocysteine + 3 H(+) [RHEA:38471]
Member: gamma-glutamyl hercynylcysteine S-oxide synthase (EC 1.14.99.50). Genes: egtB (E1263_10610, A0A4R4ZQT6)
  gamma-L-glutamyl-L-cysteine + hercynine + O2 = gamma-L-glutamyl-hercynylcysteine S-oxide + H2O [RHEA:42672]
Member: gamma-glutamyl hercynylcysteine S-oxide hydrolase (EC 3.5.1.118). Genes: egtC (E1263_10615, A0A4V2YQ32)
  gamma-L-glutamyl-hercynylcysteine S-oxide + H2O = S-(hercyn-2-yl)-L-cysteine S-oxide + L-glutamate [RHEA:42684]
